L-serine biosynthesis in Clostridium magnum DSM 2767

Class: Amino-acid biosynthesis. Proteins placed by automatic annotation (unreviewed entries).

Sub-pathway: L-serine from 3-phospho-D-glycerate
Step 1 of 3: phosphoglycerate dehydrogenase (EC 1.1.1.95); 2-oxoglutarate reductase (EC 1.1.1.399). Genes: CLMAG_31200 (A0A162SJL2)
  (2R)-3-phosphoglycerate + NAD(+) = 3-phosphooxypyruvate + NADH + H(+) [RHEA:12641]
  (R)-2-hydroxyglutarate + NAD(+) = 2-oxoglutarate + NADH + H(+) [RHEA:49612]
Step 2 of 3: phosphoserine transaminase (EC 2.6.1.52). Genes: serC (CLMAG_20650, A0A161XD44)
  O-phospho-L-serine + 2-oxoglutarate = 3-phosphooxypyruvate + L-glutamate [RHEA:14329]
  4-(phosphooxy)-L-threonine + 2-oxoglutarate = (R)-3-hydroxy-2-oxo-4-phosphooxybutanoate + L-glutamate [RHEA:16573]
